allantoin degradation to glyoxylate II

Organism: Eucalyptus grandis
Source: EgrandisCyc enzyme list, placed on PMN pathways by enzyme name (computationally predicted pathway/genome database)

Reactions in order:
[allantoin degradation to ureidoglycolate II (ammonia producing)]
1. (S)-(+)-allantoin [out] + H+ [out] => (S)-(+)-allantoin [in] + H+ [in] (TRANS-RXN0-444; location: inner membrane (sensu Gram-negative Bacteria))
   no enzyme is linked to this step in the database
2. (S)-(+)-allantoin + H2O => H+ + allantoate (EC 3.5.2.5; ALLANTOINASE-RXN)
   enzyme: allantoinase, encoded by Eucgr.E03319, Eucgr.E03116, Eucgr.E03117
3. 2 H+ + allantoate + H2O => (S)-ureidoglycine + ammonium + CO2 (EC 3.5.3.9; ALLANTOATE-DEIMINASE-RXN)
   enzyme: allantoate amidohydrolase, encoded by Eucgr.D00017
4. (S)-ureidoglycine + H2O => (S)-ureidoglycolate + ammonium (EC 3.5.3.26; URUR-RXN)
   enzyme: (S)-ureidoglycine aminohydrolase, encoded by Eucgr.D02133
5. 2 H+ + H2O + (S)-ureidoglycolate => 2 ammonium + CO2 + glyoxylate (EC 3.5.1.116; UREIDOGLYCOLATE-HYDROLASE-RXN)
   enzyme: ureidoglycolate amidohydrolase, encoded by Eucgr.H03154

Genes (6): Eucgr.E03319, Eucgr.E03116, Eucgr.E03117, Eucgr.D00017, Eucgr.D02133, Eucgr.H03154

Identifier: PWY-5692
Pathway class: Allantoin Degradation
Sub-pathways: allantoin degradation to ureidoglycolate II (ammonia producing)
Evidence in the reference record: experimental
References: PMID 10860551

Summary (from the reference record of this pathway):
As part of the allantoin degradation pathway, allantoate can be converted to S-ureidoglycolate in two routes. In one route (EC 3.5.3.4) the nitrogen is liberated as urea and in the other (EC 3.5.3.9) it is liberated as ammonia (the later route is performed in two steps, via the intermediate a (-)-ureidoglycine). In addition, there are two possible routes from S-ureidoglycolate to glyoxylate: In one route (EC 4.3.2.3) nitrogen is liberated as urea, and the other (EC 3.5.3.19) it is liberated as ammonia. There has been an ongoing debate which of these routes is used by the soy bean plant Glycine max. Early reports found that different cultivars were utilizing different routes [PMID 16664492, 16664133, 16665292, 16666035, 10944160]. Specifically, [PMID 16666035] reported that this plant is the first organism in which the whole pathway proceeds without production of urea, and this pathway is described here. It should be noted that a later study questioned this statement, suggesting that the previous investigations may have been misled by side effects of the enzyme inhibitor used. That study proposed that both cultivars are utilizing the same degradation pathway, in which the route from allantoate to S-ureidoglycolate involves the production of ammonia, while the conversion of S-ureidoglycolate to glyoxylate was carried out by EC 4.3.2.3, resulting in production of urea [PMID 15020640] (see allantoin degradation to glyoxylate III).
